# Bacterial secretion system - Mesobacillus jeotgali
KEGG pathway mjo03070
Organism: Mesobacillus jeotgali (Prokaryotes > Bacteria > Bacilli > Mesobacillus)
Genes are placed on KEGG's reference pathway by orthology. The organism may not use every step.
Class: Environmental Information Processing > Membrane transport

[Genes]
  secA (FOF60_21745): preprotein translocase subunit SecA [K03070; EC 7.4.2.8]
  secA2 (FOF60_21915): accessory Sec system translocase SecA2 [K03070; EC 7.4.2.8]
  secE (FOF60_00595): preprotein translocase subunit SecE [K03073]
  secG (FOF60_21210): preprotein translocase subunit SecG [K03075]
  secY (FOF60_00770): preprotein translocase subunit SecY [K03076]
  ffh (FOF60_08605): signal recognition particle protein [K03106; EC 3.6.5.4]
  ftsY (FOF60_08595): fused signal recognition particle receptor [K03110]
  tatA (FOF60_04290): twin-arginine translocase TatA/TatE family subunit [K03116]
  tatC (FOF60_02995): sec-independent protein translocase protein TatC [K03118]
  tatC (FOF60_15470): sec-independent protein translocase protein TatC [K03118]
  yajC (FOF60_17855): preprotein translocase subunit YajC [K03210]
  yidC (FOF60_14875): YidC/Oxa1 family membrane protein insertase [K03217]
  spoIIIJ (FOF60_24345): YidC/Oxa1 family membrane protein insertase [K03217]
  secDF (FOF60_17830): SecD/SecF fusion protein [K12257]
